Organism: Arabidopsis thaliana
Source: MapMan bin assignment (MapMan store resource 532)

Genes assigned to this bin (1):
- NUP1 (nuclear pore complex protein)

MapMan bin: Protein translocation > nucleus > nuclear pore complex (NPC) > nuclear basket > nucleoporin (NUP1/NUP136)
Identifier: 23.5.1.5.3
Parent bin: Protein translocation > nucleus > nuclear pore complex (NPC) > nuclear basket
